# Aminoacyl-tRNA biosynthesis - Frankia alni
KEGG pathway fal00970
Organism: Frankia alni (Prokaryotes > Bacteria > Actinomycetota > Frankia)
Derived from the reference map by orthology, which does not show that the pathway is active here.
Class: Genetic Information Processing > Translation

## Reactions
* L-Tyrosine => L-Tyrosyl-tRNA(Tyr). ATP + L-Tyrosine + tRNA(Tyr) <=> AMP + Diphosphate + L-Tyrosyl-tRNA(Tyr) (R02918, EC 6.1.1.1). Catalysed by tyrosyl-tRNA synthetase: tyrS (FRAAL6261).
* L-Alanine => L-Alanyl-tRNA. ATP + L-Alanine + tRNA(Ala) <=> AMP + Diphosphate + L-Alanyl-tRNA (R03038, EC 6.1.1.7). Catalysed by alanyl-tRNA synthetase: alaS (FRAAL5252).
* L-Arginine => L-Arginyl-tRNA(Arg). ATP + L-Arginine + tRNA(Arg) <=> AMP + Diphosphate + L-Arginyl-tRNA(Arg) (R03646, EC 6.1.1.19). Catalysed by arginyl-tRNA synthetase: argS (FRAAL5953).
* L-Asparaginyl-tRNA(Asn) => L-Aspartyl-tRNA(Asn). L-Asparaginyl-tRNA(Asn) + L-Glutamate + Orthophosphate + ADP <=> L-Aspartyl-tRNA(Asn) + L-Glutamine + ATP + H2O (R04212, EC 6.3.5.6). Catalysed by aspartyl-tRNA(Asn)/glutamyl-tRNA(Gln) amidotransferase subunit A: FRAAL0331, gatA (FRAAL5855); aspartyl-tRNA(Asn)/glutamyl-tRNA(Gln) amidotransferase subunit B: gatB (FRAAL5853); aspartyl-tRNA(Asn)/glutamyl-tRNA(Gln) amidotransferase subunit C: gatC (FRAAL5856).
* L-Cysteine => L-Cysteinyl-tRNA(Cys). ATP + L-Cysteine + tRNA(Cys) <=> AMP + Diphosphate + L-Cysteinyl-tRNA(Cys) (R03650, EC 6.1.1.16). Catalysed by cysteinyl-tRNA synthetase: cysS1 (FRAAL6521).
* Glutaminyl-tRNA => L-Glutamyl-tRNA(Gln). Glutaminyl-tRNA + L-Glutamate + Orthophosphate + ADP <=> L-Glutamyl-tRNA(Gln) + L-Glutamine + ATP + H2O (R03905, EC 6.3.5.7). Catalysed by aspartyl-tRNA(Asn)/glutamyl-tRNA(Gln) amidotransferase subunit A: FRAAL0331, gatA; aspartyl-tRNA(Asn)/glutamyl-tRNA(Gln) amidotransferase subunit B: gatB; aspartyl-tRNA(Asn)/glutamyl-tRNA(Gln) amidotransferase subunit C: gatC.
* Glycine => Glycyl-tRNA(Gly). ATP + Glycine + tRNA(Gly) <=> AMP + Diphosphate + Glycyl-tRNA(Gly) (R03654, EC 6.1.1.14). Catalysed by glycyl-tRNA synthetase: glyQS (FRAAL2019).
* L-Histidine => L-Histidyl-tRNA(His). ATP + L-Histidine + tRNA(His) <=> AMP + Diphosphate + L-Histidyl-tRNA(His) (R03655, EC 6.1.1.21). Catalysed by histidyl-tRNA synthetase: hisS (FRAAL5744).
* L-Isoleucine => L-Isoleucyl-tRNA(Ile). ATP + L-Isoleucine + tRNA(Ile) <=> AMP + Diphosphate + L-Isoleucyl-tRNA(Ile) (R03656, EC 6.1.1.5). Catalysed by isoleucyl-tRNA synthetase: ileS (FRAAL2207).
* L-Leucine => L-Leucyl-tRNA. ATP + L-Leucine + tRNA(Leu) <=> AMP + Diphosphate + L-Leucyl-tRNA (R03657, EC 6.1.1.4). Catalysed by leucyl-tRNA synthetase: leuS (FRAAL6210).
* L-Lysine => L-Lysyl-tRNA. ATP + L-Lysine + tRNA(Lys) <=> AMP + Diphosphate + L-Lysyl-tRNA (R03658, EC 6.1.1.6). Catalysed by lysyl-tRNA synthetase, class I: lysS (FRAAL1791); lysyl-tRNA synthetase, class II: FRAAL4235, conserved hypothetical protein (FRAAL5319).
* L-Methionine => L-Methionyl-tRNA. ATP + L-Methionine + tRNA(Met) <=> AMP + Diphosphate + L-Methionyl-tRNA (R03659, EC 6.1.1.10). Catalysed by methionyl-tRNA synthetase: metG (FRAAL0990).
* L-Methionyl-tRNA + 10-Formyltetrahydrofolate <=> Tetrahydrofolate + N-Formylmethionyl-tRNA (R03940, EC 2.1.2.9). Catalysed by methionyl-tRNA formyltransferase: fmt (FRAAL5225).
* L-Phenylalanine => L-Phenylalanyl-tRNA(Phe). ATP + L-Phenylalanine + tRNA(Phe) <=> AMP + Diphosphate + L-Phenylalanyl-tRNA(Phe) (R03660, EC 6.1.1.20). Catalysed by phenylalanyl-tRNA synthetase alpha chain: pheS (FRAAL5211); phenylalanyl-tRNA synthetase beta chain: pheT (FRAAL5210).
* L-Proline => L-Prolyl-tRNA(Pro). ATP + L-Proline + tRNA(Pro) <=> AMP + Diphosphate + L-Prolyl-tRNA(Pro) (R03661, EC 6.1.1.15). Catalysed by prolyl-tRNA synthetase: proS (FRAAL6537).
* L-Serine => L-Seryl-tRNA(Ser). ATP + L-Serine + tRNA(Ser) <=> AMP + Diphosphate + L-Seryl-tRNA(Ser) (R03662, EC 6.1.1.11). Catalysed by seryl-tRNA synthetase: serS (FRAAL2153).
* L-Threonine => L-Threonyl-tRNA(Thr). ATP + L-Threonine + tRNA(Thr) <=> AMP + Diphosphate + L-Threonyl-tRNA(Thr) (R03663, EC 6.1.1.3). Catalysed by threonyl-tRNA synthetase: thrS (FRAAL0293), thrS2 (FRAAL5168).
* L-Tryptophan => L-Tryptophanyl-tRNA(Trp). ATP + L-Tryptophan + tRNA(Trp) <=> AMP + Diphosphate + L-Tryptophanyl-tRNA(Trp) (R03664, EC 6.1.1.2). Catalysed by tryptophanyl-tRNA synthetase: trpS (FRAAL6284).
* L-Valine => L-Valyl-tRNA(Val). ATP + L-Valine + tRNA(Val) <=> AMP + Diphosphate + L-Valyl-tRNA(Val) (R03665, EC 6.1.1.9). Catalysed by valyl-tRNA synthetase: valS (FRAAL2075).
* L-Aspartate => L-Aspartyl-tRNA(Asp). tRNA(Asp) + L-Aspartate + ATP <=> L-Aspartyl-tRNA(Asp) + Diphosphate + AMP (R05577, EC 6.1.1.12). Catalysed by aspartyl-tRNA synthetase: aspS (FRAAL1202).
* L-Glutamate => L-Glutamyl-tRNA(Glu). tRNA(Glu) + L-Glutamate + ATP <=> L-Glutamyl-tRNA(Glu) + Diphosphate + AMP (R05578, EC 6.1.1.17). Catalysed by glutamyl-tRNA synthetase: gltX (FRAAL5260).
* L-Serine => L-Seryl-tRNA(Sec). ATP + L-Serine + tRNA(Sec) <=> AMP + Diphosphate + L-Seryl-tRNA(Sec) (R08218, EC 6.1.1.11). Catalysed by seryl-tRNA synthetase: serS.
* L-Seryl-tRNA(Sec) => L-Selenocysteinyl-tRNA(Sec). L-Seryl-tRNA(Sec) + Selenophosphoric acid <=> L-Selenocysteinyl-tRNA(Sec) + Orthophosphate (R08219, EC 2.9.1.1). Catalysed by L-seryl-tRNA(Ser) seleniumtransferase: selA (FRAAL0930).

## Other genes on the map
* FRAALtRNA14: tRNA-Ala [K14218]
* FRAALtRNA21: tRNA-Ala [K14218]
* FRAALtRNA24: tRNA-Ala [K14218]
* FRAALtRNA19: tRNA-Arg [K14219]
* FRAALtRNA40: tRNA-Arg [K14219]
* FRAALtRNA7: tRNA-Arg [K14219]
* FRAALtRNA8: tRNA-Arg [K14219]
* FRAALtRNA18: tRNA-Asn [K14220]
* FRAALtRNA3: tRNA-Asp [K14221]
* FRAALtRNA37: tRNA-Cys [K14222]
* FRAALtRNA20: tRNA-Gln [K14223]
* FRAALtRNA31: tRNA-Gln [K14223]
* FRAALtRNA2: tRNA-Glu [K14224]
* FRAALtRNA32: tRNA-Glu [K14224]
* FRAALtRNA26: tRNA-Gly [K14225]
* FRAALtRNA36: tRNA-Gly [K14225]
* FRAALtRNA39: tRNA-Gly [K14225]
* FRAALtRNA41: tRNA-His [K14226]
* FRAALtRNA1: tRNA-Ile [K14227]
* FRAALtRNA16: tRNA-Leu [K14228]
* FRAALtRNA17: tRNA-Leu [K14228]
* FRAALtRNA25: tRNA-Leu [K14228]
* FRAALtRNA29: tRNA-Leu [K14228]
* FRAALtRNA43: tRNA-Leu [K14228]
* FRAALtRNA42: tRNA-Lys [K14229]
* FRAALtRNA46: tRNA-Lys [K14229]
* FRAALtRNA11: tRNA-Met [K14230]
* FRAALtRNA30: tRNA-Met [K14230]
* FRAALtRNA33: tRNA-Met [K14230]
* FRAALtRNA4: tRNA-Phe [K14231]
* FRAALtRNA13: tRNA-Pro [K14232]
* FRAALtRNA28: tRNA-Pro [K14232]
* FRAALtRNA35: tRNA-Pro [K14232]
* FRAALtRNA27: Pseudo tRNA Evidence 2b : Function of strongly homologous gene; Product type n : RNA [K14233]
* FRAALtRNA44: tRNA-Ser [K14233]
* FRAALtRNA45: tRNA-Ser [K14233]
* FRAALtRNA6: tRNA-Ser [K14233]
* FRAALtRNA10: tRNA-Thr [K14234]
* FRAALtRNA22: tRNA-Thr [K14234]
* FRAALtRNA23: tRNA-Thr [K14234]
* FRAALtRNA12: tRNA-Trp [K14235]
* FRAALtRNA9: tRNA-Tyr [K14236]
* FRAALtRNA15: tRNA-Val [K14237]
* FRAALtRNA34: tRNA-Val [K14237]
* FRAALtRNA38: tRNA-Val [K14237]
